Valine, leucine and isoleucine degradation in Microtetraspora glauca NBRC 14761
Subsystem of EMBL GEMs Microtetraspora glauca NBRC 14761, a genome-scale metabolic model of Microtetraspora glauca NBRC 14761. It holds 5 reactions and 3 genes.
The model file names no subsystems; reactions are grouped by the subsystem or pathway that their identifiers have in BiGG, VMH, KEGG or MetaCyc, so a group may be only a fragment of its pathway.

1. 3-hydroxyacyl-CoA dehydratase (3-hydroxyisobutyryl-CoA) (mitochondria), EC 4.2.1.17
   H2O + 2-Methylprop-2-enoyl-CoA -> (S)-3-Hydroxyisobutyryl-CoA  (cytosol)

2. 2 Methylprop 2 enoyl CoA  2 Methylbut 2 enoyl CoA, EC 4.2.1.17
   H2O + Trans-2-Methylbut-2-enoyl-CoA <-> (S)-3-Hydroxy-2-methylbutyryl-CoA  (cytosol)
   Genes: WP_061258387.1

3. 3 hydroxyacyl CoA dehydrogenase  2 Methylacetoacetyl CoA, EC 1.1.1.35
   NAD+ + (S)-3-Hydroxy-2-methylbutyryl-CoA <-> H+ + NADH + 2-Methyl-3-acetoacetyl-CoA  (cytosol)

4. 2-Methylacetyl-CoA thiolase, EC 2.3.1.9
   CoA + 2-Methyl-3-acetoacetyl-CoA -> Acetyl-CoA + Propanoyl-CoA  (cytosol)
   Genes: WP_061252669.1 or WP_061254272.1

5. 2-oxoisovalerate dehydrogenase (acylating; 3-methyl-2-oxopentanoate), EC 1.2.1.25
   (S)-3-Methyl-2-oxopentanoate + CoA + NAD+ -> CO2 + NADH + 2-Methylbutanoyl-CoA  (cytosol)